MapMan bin: Cell division > cell cycle organisation > sister chromatid separation > cohesin establishment
Species: Manihot esculenta
Database: MapMan bin assignment (MapMan store resource 540)
Identifier: 13.2.5.3
Parent bin: Cell division > cell cycle organisation > sister chromatid separation
Child terms with annotated genes: Cell division > cell cycle organisation > sister chromatid separation > cohesin establishment > cohesin cofactor (WAPL) (2); Cell division > cell cycle organisation > sister chromatid separation > cohesin establishment > cohesin cofactor (PDS5) (7); Cell division > cell cycle organisation > sister chromatid separation > cohesin establishment > N-acetyltransferase cohesin cofactor (CTF7) (1)

Cell division > cell cycle organisation > sister chromatid separation > cohesin establishment > cohesin cofactor (WAPL) (2):
LOC110605252, LOC110604043

Cell division > cell cycle organisation > sister chromatid separation > cohesin establishment > cohesin cofactor (PDS5) (7):
- LOC110610911 (altered inheritance of mitochondria protein 21)
- LOC110613349 (uncharacterized LOC110613349)
- LOC110620413 (sister chromatid cohesion protein PDS5 homolog A)
- LOC110606152 (sister chromatid cohesion protein PDS5 homolog A)
- LOC110623730 (sister chromatid cohesion protein PDS5 homolog A)
- LOC110626086 (uncharacterized LOC110626086)
- LOC110603112 (titin homolog)

Cell division > cell cycle organisation > sister chromatid separation > cohesin establishment > N-acetyltransferase cohesin cofactor (CTF7) (1):
- LOC110620990 (protein CHROMOSOME TRANSMISSION FIDELITY 7)
